S-adenosyl-L-methionine biosynthesis in Euzebyella marina

Class: Amino-acid biosynthesis. Proteins placed by automatic annotation (unreviewed entries).

Sub-pathway: S-adenosyl-L-methionine from L-methionine
Step 1 of 1: methionine adenosyltransferase (EC 2.5.1.6). Genes: metK (D1013_05305, A0A3G2L3J1)
  L-methionine + ATP + H2O = S-adenosyl-L-methionine + phosphate + diphosphate [RHEA:21080]
